A KEGG organism pathway
Organism: Hyaena hyaena (striped hyena) (Eukaryotes > Animals > Mammals > Carnivora)
The steps and any description are KEGG's general ones. This genome's genes are matched to them by orthology.

## Interactions and regulation (reference wiring, genes placed by orthology)
- Key: -> activation, -| inhibition, => induced expression, =| repressed expression, --- binding, -+- dissociation, ..> indirect effect, -/- lost interaction, ... state change.
- POMC -> MC2R
- MC2R -> GNAS/120234860 [GNAS]
- GNAS/120234860 [GNAS] -> ADCY1 group (ADCY1, ADCY2, ADCY3, ADCY4, ADCY5, ADCY6, ADCY7, ADCY8, ADCY9)
- ADCY1 group -> 3',5'-Cyclic AMP
- 3',5'-Cyclic AMP -> PRKACB/PRKACA
- PRKACB/PRKACA -| KCNK2
- PRKACB/PRKACA -> NR5A1; NR4A1; SP1; PBX1; CREB1 group (CREB1, ATF2, ATF4, CREB3, CREB3L4, CREB3L1, CREB3L2, CREB3L3, CREB5, ATF6B)
- NR5A1 => 120227687 [CYP11B1]; 120239617 [CYP17A]; STAR; NCEH1
- KCNK2 -> CACNA1G/CACNA1H/CACNA1I (indirect effect)
- CREB1 group => STAR; 120227687 [CYP11B1]; 120239617 [CYP17A]; NCEH1
- PBX1 => 120227687 [CYP11B1]; 120239617 [CYP17A]; STAR; NCEH1
- SP1 => 120227687 [CYP11B1]; 120239617 [CYP17A]; STAR; NCEH1
- NR4A1 => 120227687 [CYP11B1]; 120239617 [CYP17A]; STAR; NCEH1
- AGT -> AGTR1
- AGTR1 -> GNA11/120238451 [GNAQ]
- GNA11/120238451 [GNAQ] -> PLCB1 group (PLCB1, PLCB4, PLCB2, PLCB3)
- GNA11/120238451 [GNAQ] -| KCNK2 (indirect effect)
- PLCB1 group -> D-myo-Inositol 1,4,5-trisphosphate
- D-myo-Inositol 1,4,5-trisphosphate -> ITPR1/ITPR2/ITPR3
- NR0B1 -| NR5A1
- Calcium cation -| KCNK2

## Genes
- 120247640: 3 beta-hydroxysteroid dehydrogenase/Delta 5-->4-isomerase [K00070; EC 1.1.1.145, 5.3.3.1]
- 120227687: cytochrome P450 11B1, mitochondrial-like [K00497; EC 1.14.15.4]
- 120235769: cholesterol side-chain cleavage enzyme, mitochondrial isoform X1 [K00498; EC 1.14.15.6]
- 120239617: steroid 17-alpha-hydroxylase/17,20 lyase [K00512; EC 1.14.14.19, 1.14.14.32]
- 120221929: steroid 21-hydroxylase [K00513; EC 1.14.14.16]
- AGTR1 (120237605): type-1 angiotensin II receptor [K04166]
- MC2R (120226057): adrenocorticotropic hormone receptor [K04200]
- PRKACB (120241649): cAMP-dependent protein kinase catalytic subunit beta isoform X1 [K04345; EC 2.7.11.11]
- PRKACA (120245321): cAMP-dependent protein kinase catalytic subunit alpha isoform X1 [K04345; EC 2.7.11.11]
- ATF4 (120235229): cyclic AMP-dependent transcription factor ATF-4 [K04374]
- ATF2 (120243894): cyclic AMP-dependent transcription factor ATF-2 isoform X1 [K04450]
- NR4A1 (120237917): nuclear receptor subfamily 4 group A member 1 [K04465]
- GNAS (120234858): guanine nucleotide-binding protein G(s) subunit alpha isoforms XLas isoform X1 [K04632]
- 120234860: neuroendocrine secretory protein 55 [K04632]
- 120238451: guanine nucleotide-binding protein G(q) subunit alpha [K04634]
- GNA11 (120242104): guanine nucleotide-binding protein subunit alpha-11 [K04635]
- SP1 (120247236): transcription factor Sp1 [K04684]
- CACNA1C (120243774): voltage-dependent L-type calcium channel subunit alpha-1C [K04850]
- CACNA1D (120239388): voltage-dependent L-type calcium channel subunit alpha-1D isoform X1 [K04851]
- CACNA1F (120221013): voltage-dependent L-type calcium channel subunit alpha-1F [K04853]
- CACNA1G (120229078): voltage-dependent T-type calcium channel subunit alpha-1G isoform X1 [K04854]
- CACNA1H (120241536): voltage-dependent T-type calcium channel subunit alpha-1H isoform X1 [K04855]
- CACNA1I (120234330): voltage-dependent T-type calcium channel subunit alpha-1I [K04856]
- CACNA1S (120228884): voltage-dependent L-type calcium channel subunit alpha-1S [K04857]
- KCNA4 (120224780): potassium voltage-gated channel Shaker-related subfamily A member 4 [K04877]
- KCNK2 (120243361): potassium channel subfamily K member 2 isoform X1 [K04913]
- KCNK3 (120235810): potassium channel subfamily K member 3 [K04914]
- ITPR1 (120237135): inositol 1,4,5-trisphosphate receptor type 1 isoform X1 [K04958]
- ITPR2 (120237482): inositol 1,4,5-trisphosphate receptor type 2 isoform X1 [K04959]
- ITPR3 (120238181): inositol 1,4,5-trisphosphate receptor type 3 isoform X1 [K04960]
- POMC (120235838): pro-opiomelanocortin [K05228]
- PLCB1 (120226357): 1-phosphatidylinositol 4,5-bisphosphate phosphodiesterase beta-1 [K05858; EC 3.1.4.11]
- PLCB4 (120226638): 1-phosphatidylinositol 4,5-bisphosphate phosphodiesterase beta-4 isoform X1 [K05858; EC 3.1.4.11]
- PLCB2 (120232253): 1-phosphatidylinositol 4,5-bisphosphate phosphodiesterase beta-2 [K05858; EC 3.1.4.11]
- PLCB3 (120240178): 1-phosphatidylinositol 4,5-bisphosphate phosphodiesterase beta-3 [K05858; EC 3.1.4.11]
- CREB1 (120220409): cyclic AMP-responsive element-binding protein 1 isoform X1 [K05870]
- ADCY1 (120238897): adenylate cyclase type 1 [K08041; EC 4.6.1.1]
- ADCY2 (120225093): adenylate cyclase type 2 [K08042; EC 4.6.1.1]
- ADCY3 (120235801): LOW QUALITY PROTEIN: adenylate cyclase type 3 [K08043; EC 4.6.1.1]
- ADCY4 (120247005): adenylate cyclase type 4 [K08044; EC 4.6.1.1]
- ADCY5 (120237362): adenylate cyclase type 5 isoform X1 [K08045; EC 4.6.1.1]
- ADCY6 (120223032): adenylate cyclase type 6 isoform X1 [K08046; EC 4.6.1.1]
- ADCY7 (120238226): adenylate cyclase type 7 isoform X1 [K08047; EC 4.6.1.1]
- ADCY8 (120221853): adenylate cyclase type 8 [K08048; EC 4.6.1.1]
- ADCY9 (120236476): adenylate cyclase type 9 [K08049; EC 4.6.1.1]
- NR5A1 (120236279): steroidogenic factor 1 [K08560]
- NR0B1 (120242824): nuclear receptor subfamily 0 group B member 1 [K08562]
- CREB5 (120230339): cyclic AMP-responsive element-binding protein 5 isoform X1 [K09047]
- CREB3 (120221289): cyclic AMP-responsive element-binding protein 3 isoform X1 [K09048]
- CREB3L4 (120221513): cyclic AMP-responsive element-binding protein 3-like protein 4 isoform X1 [K09048]
- CREB3L1 (120228497): cyclic AMP-responsive element-binding protein 3-like protein 1 [K09048]
- CREB3L2 (120232978): cyclic AMP-responsive element-binding protein 3-like protein 2 [K09048]
- CREB3L3 (120242085): cyclic AMP-responsive element-binding protein 3-like protein 3 [K09048]
- ATF6B (120221927): cyclic AMP-dependent transcription factor ATF-6 beta isoform X1 [K09049]
- PBX1 (120224582): pre-B-cell leukemia transcription factor 1 [K09355]
- AGT (120237807): angiotensinogen [K09821]
- LDLR (120244466): low-density lipoprotein receptor [K12473]
- SCARB1 (120239051): scavenger receptor class B member 1 isoform X1 [K13885]
- NCEH1 (120234589): neutral cholesterol ester hydrolase 1 [K14349; EC 3.1.1.-]
- ORAI1 (120242940): calcium release-activated calcium channel protein 1 [K16056]
- STAR (120238660): steroidogenic acute regulatory protein, mitochondrial [K16931]
- PDE8B (120240731): high affinity cAMP-specific and IBMX-insensitive 3',5'-cyclic phosphodiesterase 8 [K18437; EC 3.1.4.53]
- PDE8A (120248532): high affinity cAMP-specific and IBMX-insensitive 3',5'-cyclic phosphodiesterase 8 [K18437; EC 3.1.4.53]

The pathway described above: Cortisol synthesis and secretion - Hyaena hyaena (striped hyena)
KEGG pathway hhv04927
Class: Organismal Systems > Endocrine system
